# Ethylbenzene degradation - Hahella aquimaris
KEGG pathway hahh00642
Organism: Hahella aquimaris (Prokaryotes > Bacteria > other Gammaproteobacteria > Hahella)
Projected from a reference pathway through KEGG orthologs, so not all of it need apply to this organism.
Class: Metabolism > Xenobiotics biodegradation and metabolism

## Reactions
  Benzoylacetyl-CoA => Acetyl-CoA + Benzoyl-CoA. Benzoylacetyl-CoA + CoA <=> Benzoyl-CoA + Acetyl-CoA (R05506, EC 2.3.1.16). Catalysed by acetyl-CoA acyltransferase: fadA (O5O45_03945).
  2-Hydroxy-6-oxo-octa-2,4-dienoate => 2-Hydroxy-2,4-pentadienoate + Propanoate. 2-Hydroxy-6-oxo-octa-2,4-dienoate + H2O <=> 2-Hydroxy-2,4-pentadienoate + Propanoate (R05366, EC 3.7.1.-). Catalysed by 2-hydroxy-6-oxo-octa-2,4-dienoate hydrolase: O5O45_08915.
